Monobactam biosynthesis - Agathobaculum sp. NTUH-O15-33
KEGG pathway agat00261
Organism: Agathobaculum sp. NTUH-O15-33 (Prokaryotes > Bacteria > Clostridia > Agathobaculum)
The steps and any description are KEGG's general ones. This genome's genes are matched to them by orthology.
Class: Metabolism > Biosynthesis of other secondary metabolites

Monobactams are beta-lactam antibiotics containing a monocyclic beta-lactam nucleus, which is structurally different from penicillin and cephalosporin core structures with another fused ring. This diagram shows biosynthesis of nocardicin A, a naturally occurring monobactam, via the pentapeptide formed by condensation of L-4-hydroxyphenylglycine (L-pHPG), L-arginine and L-serine. Other naturally occurring monobactams are also shown but the biosynthetic pathway is not yet fully characterized. Sulfazecin and other 3-aminomonobactamic acid derivatives are derived from serine or threonine, and tabtoxinine-beta-lactam is a phytotoxin. Aztreonam, a synthetic monobactam originally isolated as SQ 26,180 from Chromobacterium violaceum, is the first clinically used monobactam.

Reactions:
* L-Aspartate => 4-Phospho-L-aspartate. ATP + L-Aspartate <=> ADP + 4-Phospho-L-aspartate (R00480, EC 2.7.2.4). Catalysed by aspartate kinase: RWV98_13310.
* Pyruvate + L-Aspartate 4-semialdehyde => (2S,4S)-4-Hydroxy-2,3,4,5-tetrahydrodipicolinate. L-Aspartate 4-semialdehyde + Pyruvate <=> (2S,4S)-4-Hydroxy-2,3,4,5-tetrahydrodipicolinate + H2O (R10147, EC 4.3.3.7). Catalysed by 4-hydroxy-tetrahydrodipicolinate synthase: RWV98_07400, dapA (RWV98_09905).
* (2S,4S)-4-Hydroxy-2,3,4,5-tetrahydrodipicolinate => 2,3,4,5-Tetrahydrodipicolinate. 2,3,4,5-Tetrahydrodipicolinate + NAD+ + H2O <=> (2S,4S)-4-Hydroxy-2,3,4,5-tetrahydrodipicolinate + NADH + H+ (R04198, EC 1.17.1.8). Catalysed by 4-hydroxy-tetrahydrodipicolinate reductase: dapB (RWV98_09900).
* (2S,4S)-4-Hydroxy-2,3,4,5-tetrahydrodipicolinate => 2,3,4,5-Tetrahydrodipicolinate. 2,3,4,5-Tetrahydrodipicolinate + NADP+ + H2O <=> (2S,4S)-4-Hydroxy-2,3,4,5-tetrahydrodipicolinate + NADPH + H+ (R04199, EC 1.17.1.8). Catalysed by 4-hydroxy-tetrahydrodipicolinate reductase: dapB.
